Polyketide sugar unit biosynthesis - Capnocytophaga canimorsus
KEGG pathway ccm00523
Organism: Capnocytophaga canimorsus (Prokaryotes > Bacteria > Bacteroidota > Capnocytophaga)
Genes are placed on KEGG's reference pathway by orthology. The organism may not use every step.
Class: Metabolism > Metabolism of terpenoids and polyketides

dTDP-L-Rha biosynthesis, Glc-1P => dTDP-L-Rha (module M00793, complete in this genome)
(1) D-Glucose 1-phosphate => dTDP-glucose. dTTP + D-Glucose 1-phosphate <=> Diphosphate + dTDP-glucose (R02328, EC 2.7.7.24). Catalysed by glucose-1-phosphate thymidylyltransferase: Ccan_23410.
(2) dTDP-glucose => dTDP-4-oxo-6-deoxy-D-glucose. dTDP-glucose <=> dTDP-4-oxo-6-deoxy-D-glucose + H2O (R06513, EC 4.2.1.46). Catalysed by dTDP-glucose 4,6-dehydratase: Ccan_02290, Ccan_22700.
(3) dTDP-4-oxo-6-deoxy-D-glucose <=> dTDP-4-dehydro-beta-L-rhamnose (R06514, EC 5.1.3.13). Catalysed by dTDP-4-dehydrorhamnose 3,5-epimerase: Ccan_23430.
(4) dTDP-4-dehydro-beta-L-rhamnose => dTDP-L-rhamnose. dTDP-L-rhamnose + NADP+ <=> dTDP-4-dehydro-beta-L-rhamnose + NADPH + H+ (R02777, EC 1.1.1.133). Catalysed by dTDP-4-dehydrorhamnose reductase: Ccan_23440.

Modules complete in this genome
  dTDP-L-Rha biosynthesis, Glc-1P => dTDP-L-Rha (M00793)
